Root gravitropism

Organism: Physcomitrella patens
Source: Plant Reactome R-PPA-9928372; GO: gravitropism (GO:0009630)

Inferred computationally, by protein orthology, from the curated rice pathway; names of forms and residue numbers follow that pathway's proteins.

Part of: Gravitropism under normal or artificial gravity environments
Contains the pathways:
- Starch biosynthesis
- Polar auxin transport
- Root angle formation: elongation and curvature response

Members (sub-pathways included) (53): LOC112273380, LOC112273514, LOC112273527, LOC112273592, LOC112273956, LOC112274307, LOC112274762, LOC112275901, LOC112276099, LOC112276308, LOC112276758, LOC112277516, LOC112278228, LOC112278354, LOC112278872, LOC112279410, LOC112280424, LOC112280606, LOC112281308, LOC112281461, LOC112281503, LOC112281772, LOC112282708, LOC112284296, LOC112284587, LOC112284662, LOC112285008, LOC112285109, LOC112285646, LOC112286141, LOC112286255, LOC112286951, LOC112287048, LOC112287491, LOC112288859, LOC112289745, LOC112289865, LOC112289908, LOC112290417, LOC112290645, LOC112290900, LOC112291345, LOC112292642, LOC112293410, LOC112293521, LOC112293646, LOC112295463, LOC112295719, LOC112295817, Pp3c19_7712, Pp3c21_6820, Pp3c24_1460, Pp3c3_830
Oryza sativa Japonica Group genes: RBOHE, RBOHF